Proteasomal Pup-dependent pathway in Actinomadura coerulea

Class: Protein degradation. Proteins placed by automatic annotation (unreviewed entries).

Other members. Genes: pup (BKA00_002064, A0A7X0FWS0), prcB (BKA00_002171, A0A7X0FY52), pafA (BKA00_002061, A0A7X0KY85), prcA (BKA00_002062, A0A7X0KY89), prcB (BKA00_002063, A0A7X0KYI8)
